Organism: Carica papaya
Source: MapMan bin assignment (PLAZA 5.0)

Genes assigned to this bin (1):
- Cpa.g.sc3.338

MapMan bin: Protein modification > acetylation > N-terminal acetylase (NatD)
Identifier: 18.2.4
Parent bin: Protein modification > acetylation
